Pathway: Glutathione metabolism - Filimonas lacunae
KEGG pathway fln00480
Organism: Filimonas lacunae (Prokaryotes > Bacteria > Bacteroidota > Filimonas)
Genes are placed on KEGG's reference pathway by orthology. The organism may not use every step.
Class: Metabolism > Metabolism of other amino acids

## Reactions
* L-Glutamate => gamma-L-Glutamyl-L-cysteine. ATP + L-Glutamate + L-Cysteine <=> ADP + Orthophosphate + gamma-L-Glutamyl-L-cysteine (R00894, EC 6.3.2.2). Catalysed by glutamate---cysteine ligase / carboxylate-amine ligase: FLA_4486.
* 5-Oxoproline => L-Glutamate. ATP + 5-Oxoproline + 2 H2O <=> ADP + Orthophosphate + L-Glutamate (R00251, EC 3.5.2.9). Catalysed by 5-oxoprolinase (ATP-hydrolysing) subunit A: FLA_5775.
* Glutathione => Glutathione disulfide. Hydrogen peroxide + 2 Glutathione <=> Glutathione disulfide + 2 H2O (R00274, EC 1.11.1.9). Catalysed by glutathione peroxidase: FLA_6159, FLA_5955.
* Glutathione => Cys-Gly + L-Glutamate. Glutathione + H2O <=> Cys-Gly + L-Glutamate (R00494, EC 3.4.19.13). Catalysed by gamma-glutamyltranspeptidase / glutathione hydrolase: FLA_4604, FLA_6000.
* Cys-Gly => Glycine + L-Cysteine. Cys-Gly + H2O <=> L-Cysteine + Glycine (R00899, EC 3.4.11.2). Catalysed by aminopeptidase N: FLA_0248, FLA_4366.
* Glutathione + L-Amino acid => (5-L-Glutamyl)-L-amino acid + Cys-Gly. Glutathione + L-Amino acid <=> Cys-Gly + (5-L-Glutamyl)-L-amino acid (R01262, EC 2.3.2.2). Catalysed by gamma-glutamyltranspeptidase / glutathione hydrolase: FLA_4604, FLA_6000.
* R-S-Glutathione => R-S-Cysteinylglycine + L-Glutamate. R-S-Glutathione + H2O <=> R-S-Cysteinylglycine + L-Glutamate (R03916, EC 2.3.2.2). Catalysed by gamma-glutamyltranspeptidase / glutathione hydrolase: FLA_4604, FLA_6000.
* R-S-Cysteinylglycine => S-Substituted L-cysteine + Glycine. R-S-Cysteinylglycine + H2O <=> S-Substituted L-cysteine + Glycine (R04951, EC 3.4.11.2). Catalysed by aminopeptidase N: FLA_0248, FLA_4366.
* NADP+ => NADPH. Isocitrate + NADP+ <=> 2-Oxoglutarate + CO2 + NADPH + H+ (R00267, EC 1.1.1.42). Catalysed by isocitrate dehydrogenase: FLA_4323, FLA_6172.
* NADP+ => NADPH. 6-Phospho-D-gluconate + NADP+ <=> D-Ribulose 5-phosphate + CO2 + NADPH + H+ (R01528, EC 1.1.1.44). Catalysed by 6-phosphogluconate dehydrogenase: FLA_5910.
* NADP+ => NADPH. beta-D-Glucose 6-phosphate + NADP+ <=> D-Glucono-1,5-lactone 6-phosphate + NADPH + H+ (R02736, EC 1.1.1.363, 1.1.1.49). Catalysed by glucose-6-phosphate 1-dehydrogenase: FLA_5911.
